ZNF497: predicted functional interactions
Reactome functional interaction network. Organism: Homo sapiens.

- ZNF497 has a predicted functional interaction (classifier score) with ASCL3 (0.88), HOXC5 (0.88), PURB (0.91), ZBTB22 (0.89), ZBTB40 (0.89), ZBTB41 (0.89), ZBTB47 (0.89), ZBTB8A (0.96), ZFP2 (0.88), ZFP82 (0.89), ZFY (0.91), ZIM3 (0.89), ZKSCAN8 (0.89), ZNF100 (0.89), ZNF114 (0.89), ZNF132 (0.89), ZNF142 (0.91), ZNF154 (0.89), ZNF169 (0.89), ZNF17 (0.89), ZNF18 (0.88), ZNF182 (0.89), ZNF197 (0.89), ZNF208 (0.89), ZNF213 (0.91), ZNF221 (0.89), ZNF225 (0.89), ZNF229 (0.89), ZNF251 (0.89), ZNF254 (0.91), ZNF275 (0.89), ZNF28 (0.89), ZNF287 (0.89), ZNF304 (0.89), ZNF32 (0.89), ZNF322 (0.91), ZNF324 (0.90), ZNF333 (0.89), ZNF341 (0.89), ZNF347 (0.88), ZNF354C (0.89), ZNF362 (0.89), ZNF382 (0.91), ZNF383 (0.89), ZNF396 (0.91), ZNF397 (0.88), ZNF408 (0.91), ZNF416 (0.89), ZNF417 (0.90), ZNF429 (0.91), ZNF433 (0.89), ZNF440 (0.89), ZNF445 (0.89), ZNF449 (0.88), ZNF454 (0.89), ZNF460 (0.89), ZNF461 (0.89), ZNF473 (0.96), ZNF48 (0.89), ZNF480 (0.89), ZNF483 (0.89), ZNF485 (0.89), ZNF486 (0.89), ZNF491 (0.89), ZNF502 (0.89), ZNF510 (0.89), ZNF514 (0.89), ZNF524 (0.89), ZNF528 (0.89), ZNF534 (0.89), ZNF547 (0.89), ZNF548 (0.89), ZNF549 (0.90), ZNF554 (0.89), ZNF555 (0.89), ZNF556 (0.89), ZNF561 (0.89), ZNF562 (0.89), ZNF564 (0.91), ZNF566 (0.89), ZNF568 (0.89), ZNF569 (0.89), ZNF57 (0.89), ZNF571 (0.89), ZNF574 (0.89), ZNF575 (0.91), ZNF577 (0.89), ZNF582 (0.89), ZNF583 (0.89), ZNF584 (0.90), ZNF596 (0.89), ZNF597 (0.89), ZNF599 (0.89), ZNF610 (0.89), ZNF611 (0.89), ZNF613 (0.91), ZNF615 (0.89), ZNF621 (0.91), ZNF626 (0.89), ZNF629 (0.89), ZNF630 (0.89), ZNF646 (0.89), ZNF653 (0.91), ZNF658 (0.89), ZNF664 (0.89), ZNF670 (0.89), ZNF677 (0.89), ZNF681 (0.93), ZNF682 (0.89), ZNF683 (0.89), ZNF684 (0.89), ZNF689 (0.89), ZNF692 (0.89), ZNF697 (0.89), ZNF701 (0.89), ZNF71 (0.96), ZNF713 (0.89), ZNF75A (0.89), ZNF764 (0.89), ZNF765 (0.89), ZNF766 (0.89), ZNF77 (0.89), ZNF771 (0.89), ZNF773 (0.89), ZNF777 (0.89), ZNF778 (0.89), ZNF784 (0.91), ZNF79 (0.89), ZNF791 (0.89), ZNF792 (0.96), ZNF80 (0.89), ZNF808 (0.89), ZNF81 (0.89), ZNF829 (0.89), ZNF835 (0.96), ZNF837 (0.96), ZNF883 (0.89), ZSCAN20 (0.88), ZSCAN23 (0.89), ZSCAN25 (0.90), ZSCAN29 (0.88), ZSCAN30 (0.89), ZSCAN31 (0.89), ZSCAN4 (0.91), ZSCAN5A (0.88).